Organism: Carica papaya
Source: MapMan bin assignment (PLAZA 5.0)

Genes assigned to this bin (10):
Cpa.g.sc135.37, Cpa.g.sc2.423, Cpa.g.sc30.115, Cpa.g.sc307.1, Cpa.g.sc53.2, Cpa.g.sc7.170, Cpa.g.sc8.273, Cpa.g.sc8.274, Cpa.g.sc8.277, Cpa.g.sc81.111

MapMan bin: Solute transport > carrier-mediated transport > ZIP family > metal cation transporter (ZIP)
Identifier: 24.2.11.1
Parent bin: Solute transport > carrier-mediated transport > ZIP family
